One subsystem of EMBL GEMs Hydrocarboniphaga daqingensis CGMCC 1 7049, a genome-scale metabolic model of Hydrocarboniphaga daqingensis CGMCC 1 7049: 21 reactions and 15 genes.
The model file names no subsystems; reactions are grouped by the subsystem or pathway that their identifiers have in BiGG, VMH, KEGG or MetaCyc, so a group may be only a fragment of its pathway.

- H2O + (S)-3-Hydroxyisobutyryl-CoA -> CoA + H+ + 3-Hydroxy-2-methylpropanoate in the cytosol. 3-hydroxyisobutyryl-CoA hydrolase (EC 3.1.2.4), no gene assigned.
- NAD+ + 3-Hydroxy-2-methylpropanoate -> H+ + NADH + (S)-Methylmalonate semialdehyde in the cytosol. 3-hydroxyisobutyrate dehydrogenase (EC 1.1.1.35), encoded by WP_072894131.1.
- H+ + 2 Pyruvate -> (S)-2-Acetolactate + CO2 in the cytosol. Acetolactate synthase (EC 2.2.1.6), no gene assigned.
- (R)-2,3-Dihydroxy-3-methylbutanoate + NADP+ <-> (S)-2-Acetolactate + H+ + NADPH in the cytosol. Ketol-acid reductoisomerase (2,3-dihydroxy-3-methylbutanoate) (EC 1.1.1.86), encoded by WP_072899536.1.
- O2 + 2 Isobutyryl-CoA -> 2 H2O + 2 2-Methylprop-2-enoyl-CoA in the cytosol. Acyl CoA dehydrogenase  isobutyryl CoA (EC 1.3.99.2), encoded by WP_072894140.1.
- (R)-2,3-Dihydroxy-3-methylbutanoate -> 3-Methyl-2-oxobutanoate + H2O in the cytosol. Dihydroxy-acid dehydratase (2,3-dihydroxy-3-methylbutanoate) (EC 4.2.1.9), encoded by WP_072893378.1 or WP_072898181.1.
- 3-Methyl-2-oxobutanoate + Acetyl-CoA + H2O -> 3-Carboxy-3-hydroxy-4-methylpentanoate + CoA + H+ in the cytosol. 2-isopropylmalate synthase (EC 2.3.3.13), encoded by WP_072899540.1.
- 2-Isopropylmaleate + H2O <-> 3-Carboxy-3-hydroxy-4-methylpentanoate in the cytosol. 2-isopropylmalate hydratase (EC 4.2.1.33), encoded by WP_072897771.1 or (WP_072897769.1 and WP_072897771.1).
- H2O + NAD+ + L-Valine <-> 3-Methyl-2-oxobutanoate + H+ + NADH + Ammonium in the cytosol. Valine dehydrogenase (EC 1.4.1.23, 1.4.1.9), encoded by WP_072898642.1.
- 2-Oxoglutarate + L-Valine <-> 3-Methyl-2-oxobutanoate + L-Glutamate in the cytosol. Valine transaminase (EC 2.6.1.6), encoded by WP_072896518.1 or WP_072898195.1 or WP_072899612.1.
- 2-Oxoglutarate + L-Isoleucine <-> (S)-3-Methyl-2-oxopentanoate + L-Glutamate in the cytosol. Isoleucine transaminase (EC 2.6.1.42), encoded by WP_072896518.1 or WP_072898195.1 or WP_072899612.1.
- 2-Oxoglutarate + L-Leucine <-> 4-Methyl-2-oxopentanoate + L-Glutamate in the cytosol. Leucine transaminase (EC 2.6.1.67), encoded by WP_072896518.1 or WP_072898195.1.
- 4-Methyl-2-oxopentanoate + L-Glutamate -> 2-Oxoglutarate + L-Leucine in the cytosol. Leucine transaminase (irreversible) (EC 2.6.1.67), encoded by WP_072899612.1.
- H2O + L-Leucine + NAD+ <-> 4-Methyl-2-oxopentanoate + H+ + NADH + Ammonium in the cytosol. L leucine dehydrogenase (EC 1.4.1.9), encoded by WP_072898642.1.
- 3-Carboxy-2-hydroxy-4-methylpentanoate + NAD+ -> 3-Carboxy-4-methyl-2-oxopentanoate + H+ + NADH in the cytosol. 3-isopropylmalate dehydrogenase (EC 1.1.1.85), encoded by WP_072897767.1.
- 3-Carboxy-4-methyl-2-oxopentanoate + H+ -> 4-Methyl-2-oxopentanoate + CO2 in the cytosol. 2-Oxo-4-methyl-3-carboxypentanoate decarboxylation (EC 1.1.1.85), spontaneous (no gene).
- 3-Carboxy-2-hydroxy-4-methylpentanoate <-> 2-Isopropylmaleate + H2O in the cytosol. 3-isopropylmalate dehydratase (EC 4.2.1.33), encoded by WP_072897771.1 or (WP_072897769.1 and WP_072897771.1).
- L-Threonine -> 2-Oxobutanoate + Ammonium in the cytosol. L-threonine deaminase (EC 4.3.1.19), encoded by WP_072897109.1 or WP_072898813.1.
- 2-Oxobutanoate + H+ + Pyruvate -> (S)-2-Aceto-2-hydroxybutanoate + CO2 in the cytosol. 2-aceto-2-hydroxybutanoate synthase (EC 2.2.1.6), no gene assigned.
- (S)-2-Aceto-2-hydroxybutanoate + H+ + NADPH <-> (R)-2,3-Dihydroxy-3-methylpentanoate + NADP+ in the cytosol. Ketol-acid reductoisomerase (2-Acetolactate) (EC 1.1.1.86), encoded by WP_072899536.1.
- (R)-2,3-Dihydroxy-3-methylpentanoate -> (S)-3-Methyl-2-oxopentanoate + H2O in the cytosol. Dihydroxy-acid dehydratase (2,3-dihydroxy-3-methylpentanoate) (EC 4.2.1.9), encoded by WP_072893378.1 or WP_072898181.1.

Genes: WP_072894140.1, WP_072893378.1, WP_072898181.1, WP_072894131.1, WP_072896518.1, WP_072898195.1, WP_072899612.1, WP_072897767.1, WP_072897771.1, WP_072897769.1, WP_072899540.1, WP_072899536.1, WP_072898642.1, WP_072897109.1, WP_072898813.1

Subsystem: Valine, leucine, and isoleucine metabolism